Glutamicibacter_sp__S15_bc15__testmultiplegenomes_RAST_fbamodel_SEED_model (TheMEMOLab/SalmonMicrobialGenomeAtlas_SMGA): Galactose metabolism
Organism: Glutamicibacter sp.
9 reactions and 10 genes.
The model file names no subsystems; reactions are grouped by the subsystem or pathway that their identifiers have in BiGG, VMH, KEGG or MetaCyc, so a group may be only a fragment of its pathway.

1. D-Galactonate hydro-lyase, EC 4.2.1.6
   D-Galactonate -> H2O + 2-Dehydro-3-deoxy-D-galactonate  (cytosol_0)
   Genes: Glutamicibacter_sp._S15_bc15__testmultiplegenomes.RAST.CDS.110

2. ATP:2-dehydro-3-deoxy-galactonokinase, EC 2.7.1.178, 2.7.1.58
   ATP + 2-Dehydro-3-deoxy-D-galactonate -> ADP + H+ + 2-Dehydro-3-deoxy-D-galactonate 6-phosphate  (cytosol_0)
   Genes: Glutamicibacter_sp._S15_bc15__testmultiplegenomes.RAST.CDS.112

3. 2 dehydro 3 deoxy D galactonate 6 phosphate D glyceraldehyde 3 phosphate lyase pyruvate forming, EC 4.1.2.21, 4.1.2.55
   2-Dehydro-3-deoxy-D-galactonate 6-phosphate <-> Pyruvate + Glyceraldehyde3-phosphate  (cytosol_0)
   Genes: Glutamicibacter_sp._S15_bc15__testmultiplegenomes.RAST.CDS.111

4. UDPglucose 4-epimerase, EC 5.1.3.2
   UDP-glucose <-> UDP-galactose  (cytosol_0)
   Genes: Glutamicibacter_sp._S15_bc15__testmultiplegenomes.RAST.CDS.3713 or Glutamicibacter_sp._S15_bc15__testmultiplegenomes.RAST.CDS.394

5. UDPglucose:alpha-D-galactose-1-phosphate uridylyltransferase, EC 2.7.7.12
   UDP-glucose + D-Galactose 1-phosphate <-> UDP-galactose + Glucose-1-phosphate  (cytosol_0)
   Genes: Glutamicibacter_sp._S15_bc15__testmultiplegenomes.RAST.CDS.396 or Glutamicibacter_sp._S15_bc15__testmultiplegenomes.RAST.CDS.397

6. sucrose glucohydrolase, EC 3.2.1.10, 3.2.1.20, 3.2.1.48
   H2O + Sucrose -> D-Glucose + D-Fructose  (cytosol_0)
   Genes: Glutamicibacter_sp._S15_bc15__testmultiplegenomes.RAST.CDS.3178

7. N-Acetyl-D-galactosamine 6-phosphate amidohydrolase, EC 3.5.1.25
   H2O + N-Acetyl-D-galactosamine 6-phosphate <-> Acetate + D-Galactosamine 6-phosphate  (cytosol_0)
   Genes: Glutamicibacter_sp._S15_bc15__testmultiplegenomes.RAST.CDS.1949

8. ATP:D-galactose 1-phosphotransferase, EC 2.7.1.6
   ATP + Galactose -> ADP + H+ + D-Galactose 1-phosphate  (cytosol_0)
   Genes: Glutamicibacter_sp._S15_bc15__testmultiplegenomes.RAST.CDS.395

9. UTP alpha D galactose 1 phosphate uridylyltransferase, EC 2.7.7.10
   UTP + D-Galactose 1-phosphate -> PPi + UDP-galactose  (cytosol_0)
   Genes: Glutamicibacter_sp._S15_bc15__testmultiplegenomes.RAST.CDS.397 or Glutamicibacter_sp._S15_bc15__testmultiplegenomes.RAST.CDS.396

Genes: Glutamicibacter_sp._S15_bc15__testmultiplegenomes.RAST.CDS.110, Glutamicibacter_sp._S15_bc15__testmultiplegenomes.RAST.CDS.3713, Glutamicibacter_sp._S15_bc15__testmultiplegenomes.RAST.CDS.394, Glutamicibacter_sp._S15_bc15__testmultiplegenomes.RAST.CDS.112, Glutamicibacter_sp._S15_bc15__testmultiplegenomes.RAST.CDS.3178, Glutamicibacter_sp._S15_bc15__testmultiplegenomes.RAST.CDS.397, Glutamicibacter_sp._S15_bc15__testmultiplegenomes.RAST.CDS.396, Glutamicibacter_sp._S15_bc15__testmultiplegenomes.RAST.CDS.1949, Glutamicibacter_sp._S15_bc15__testmultiplegenomes.RAST.CDS.111, Glutamicibacter_sp._S15_bc15__testmultiplegenomes.RAST.CDS.395